Organism: Nicotiana tomentosiformis
Source: PlantRegMap

Genes with the motif in their promoter (1018):
LOC104095205, LOC104118698, LOC104106617, LOC104097870, LOC104086232, LOC104119779, LOC104102001, LOC104110751, LOC104106963, LOC104096790, LOC104111303, LOC104117897, TRNAE-UUC, LOC104117058, LOC104112180, LOC104084815, LOC104105208, LOC104117768, LOC104106314, LOC104108876, LOC104110543, LOC104109749, LOC104084561, LOC104107945, LOC104114608,
LOC104094978, LOC104088760, LOC104099392, LOC104114283, LOC104108212, LOC104114060, LOC104117556, LOC104091987, LOC104112371, LOC104115616, LOC104120576, LOC104107704, LOC104097843, LOC104120327, LOC104097921, LOC104112649, LOC104087912, LOC104102098, LOC104106706, LOC104121097, LOC104089018, LOC104100625, LOC104114803, LOC104118068, LOC104098152,
LOC104109105, LOC104110310, LOC104110202, LOC104121680, LOC104117900, LOC104100673, LOC104120037, LOC104084749, LOC104088471, LOC104109102, LOC104117360, LOC104121103, LOC104118609, LOC104110944, LOC104120175, LOC104086705, LOC104107921, LOC104113445, LOC104103690, LOC104093426, LOC104097939, LOC104093360, LOC104104845, LOC104115542, LOC104089329,
LOC104099569, LOC104111240, LOC104107867, LOC104114365, LOC104107449, LOC104101285, LOC104086155, LOC104111565, LOC104084900, LOC104119783, LOC104108177, LOC104092187, LOC104094223, LOC104120009, LOC104098947, LOC104092292, LOC104110450, LOC104121314, LOC104115466, LOC104090159, LOC104114393, LOC104120425, LOC104120481, LOC104101258, LOC104104864,
LOC104110817, LOC104093744, LOC104098038, LOC104118709, LOC104084717, LOC104100975, LOC104116919, LOC104110655, LOC104095806, LOC104109220, LOC104097772, LOC104097561, LOC104110060, LOC104109722, LOC104085834, LOC104100942, LOC104093834, LOC104105541, LOC104120702, LOC104103440, LOC104087767, LOC104120149, LOC104086577, LOC104111624, LOC104109237,
LOC104116638, LOC104121180, LOC104106505, LOC104106955, LOC104096131, LOC104104309, LOC104092190, LOC104106913, LOC104114421, LOC104116103, LOC104103221, LOC104100757, LOC104094752, LOC104089578, LOC104084962, LOC104088399, LOC104103906, LOC104091485, LOC104106715, LOC104084891, LOC104096805, LOC104101562, LOC104105737, LOC104085979, LOC104092196,
LOC104112638, LOC104097595, LOC104091593, LOC104093341, LOC104096705, LOC104108024, LOC104120782, TRNAQ-CUG, LOC104086971, LOC104100763, LOC104107726, LOC104115115, LOC104112579, LOC104091292, LOC104115126, LOC104113153, LOC104104354, LOC104117881, LOC104113083, LOC104088872, LOC104088474, LOC104100884, LOC104099444, LOC104111923, LOC104090107,
LOC104100488, LOC104089208, LOC104113859, LOC104095421, LOC104116541, LOC104118235, LOC104117472, LOC104117101, LOC104105121, LOC104099113, LOC104113460, LOC104117000, LOC104086545, LOC104085849, LOC104117110, LOC104084849, LOC104085375, LOC104100129, LOC104105665, LOC104107681, LOC104100418, LOC104106418, LOC104103050, LOC104086373, LOC104117378,
LOC104084523, LOC104089803, LOC104097805, LOC104109669, LOC104098926, LOC104107192, LOC104087204, LOC104105471, LOC104111921, LOC104109058, LOC104090654, LOC104114612, LOC104112948, LOC104103599, LOC104100405, LOC104100583, LOC104102956, LOC104090434, LOC104115041, LOC104088550, LOC104121412, LOC104102757, LOC104086007, LOC104121016, LOC104099336,
LOC104115603, LOC104111595, LOC104120421, LOC104102023, LOC104094342, LOC104111233, LOC104096738, LOC104099760, LOC104100361, LOC104095335, LOC104114058, LOC104090663, LOC104108919, LOC104100089, LOC104091694, LOC104093708, LOC104103176, LOC104108217, LOC104086277, LOC104099971, LOC104118385, LOC104112006, LOC104098296, LOC104095927, LOC104104008,
LOC104089921, LOC104116443, LOC104089843, LOC104092360, LOC104108142, LOC104104090, LOC104103547, trnD, LOC104110273, LOC104092066, LOC104118533, LOC104109122, LOC104087827, LOC104102465, LOC104090292, LOC104094663, LOC104084598, LOC104098431, LOC104097802, LOC104085311, LOC104121674, LOC104095899, LOC104089449, LOC104117620, LOC104087587,
LOC104117341, LOC104101083, LOC104097452, LOC104107984, LOC104110864, LOC104089442, LOC104114468, LOC104096087, LOC104096270, LOC104107605, LOC104086937, TRNAC-GCA, LOC104106082, LOC104090043, LOC104086888, LOC104107564, LOC104115983, LOC104120330, LOC104117256, LOC104117020, LOC104088910, LOC104089214, LOC104107531, LOC104085891, LOC104106543,
LOC104097289, LOC104092586, LOC104101107, LOC104093476, LOC104100227, LOC104099338, LOC104111262, LOC104098293, LOC104099544, LOC104085320, LOC104106338, LOC104118739, LOC104085303, LOC104105895, LOC104103273, LOC104115400, LOC104104356, LOC104085125, LOC104117174, LOC104094352, LOC104085871, LOC104099059, LOC104102477, LOC104106849, LOC104114620,
LOC104087388, LOC104088545, LOC104099778, LOC104103098, LOC104101043, LOC104094164, LOC104092000, LOC104121227, LOC104111374, LOC104114581, LOC104089094, LOC104109823, LOC104118398, LOC104084874, LOC104092699, LOC104091189, LOC104101155, LOC104101834, TRNAV-AAC, LOC104107468, LOC104114708, LOC104106945, LOC104114489, LOC104088498, LOC104104415,
LOC104112111, LOC104109012, LOC104116945, LOC104117399, LOC104117464, LOC104087241, LOC104114297, LOC104097294, LOC104103581, LOC104096830, LOC104108835, LOC104109475, LOC104096571, LOC104102277, LOC104117420, LOC104087825, LOC104091154, LOC104090420, LOC104104494, LOC104091057, LOC104114784, LOC104091443, LOC104113901, LOC104117659, LOC104108970,
LOC104106056, LOC104120621, LOC104115299, LOC104099470, LOC104117301, LOC104114787, LOC104118047, LOC104096577, LOC104101785, LOC104096337, LOC104088111, LOC104113156, LOC104120461, LOC104106166, LOC104117417, LOC104100395, LOC104094755, LOC104118933, LOC104101938, LOC104095070, LOC104100472, LOC104084820, LOC104109528, LOC104094923, LOC104120467,
LOC104120878, LOC104120542, LOC104113172, LOC104100458, LOC104091771, LOC104098689, LOC104113743, LOC104091599, LOC104104434, LOC104097018, LOC104121351, LOC104106489, LOC104100536, LOC104085664, LOC104090697, LOC104104871, LOC104096692, LOC104088224, LOC104090880, LOC104087283, LOC104121627, LOC104115091, LOC104112773, LOC104091438, LOC104109435,
LOC104113326, LOC104111219, LOC104091506, LOC104117501, LOC104117483, LOC104120308, LOC104100725, LOC104102088, TRNAN-GUU, LOC104103281, LOC104090217, LOC104119219, LOC104119505, LOC104114850, LOC104107257, LOC104116994, trnY, LOC104089512, LOC104109423, LOC104087361, LOC104103725, LOC104110628, LOC104115815, LOC104093779, LOC104120796,
LOC104095754, LOC104095252, LOC104091082, LOC104117078, LOC104111607, LOC104109775, LOC104115223, LOC104111813, LOC104102787, LOC104084960, LOC104113205, LOC104099314, LOC104113543, LOC104111220, LOC104104642, LOC104113787, LOC104106032, LOC104116423, LOC104099477, TRNAY-GUA, LOC104096252, LOC104095521, LOC104120448, LOC104088505, LOC104106550,
LOC104097209, LOC104120429, LOC104090525, LOC104106643, LOC104121166, LOC104116472, LOC104091785, LOC104110642, LOC104104028, LOC104085928, LOC104105495, LOC104115889, LOC104091100, LOC104116880, LOC104119811, LOC104107844, LOC104106059, LOC104096808, LOC104096565, LOC104112500, LOC104121187, TRNAP-UGG, LOC104110940, LOC104103694, LOC104099570,
LOC104104486, LOC104085071, LOC104108560, LOC104108720, LOC104099942, LOC104104445, LOC104089117, LOC104107785, LOC104092576, LOC104105296, LOC104119475, LOC104113963, LOC104108185, LOC104121047, LOC104094588, LOC104094630, LOC104103233, LOC104116136, LOC104116475, LOC104087359, LOC104098651, LOC104108736, LOC104118990, LOC104112131, LOC104116565,
LOC104112211, LOC104092937, LOC104100780, LOC104085187, LOC104100252, LOC104085998, LOC104097354, LOC104110163, LOC104112781, LOC104100841, LOC104119255, LOC104105090, LOC104110647, LOC104087124, LOC104113344, LOC104098710, LOC104086169, LOC104099045, LOC104106343, LOC104102200, LOC104105375, LOC104101254, LOC104093735, LOC104095880, LOC104116145,
LOC104114090, LOC104114642, LOC104091129, LOC104089504, LOC104101452, LOC104117404, LOC104104405, LOC104108965, LOC104115343, LOC104095626, LOC104100376, LOC104114079, LOC104112092, LOC104120971, LOC104111363, LOC104090578, LOC104085280, LOC104119458, LOC104119883, LOC104090314, LOC104117748, LOC104105275, LOC104084665, LOC104088950, LOC104096448,
LOC104093006, LOC104098727, LOC104116042, LOC104089799, LOC104086166, LOC104107469, LOC104114524, LOC104089207, LOC104086902, LOC104102383, LOC104096715, LOC104100698, LOC104109442, LOC104119372, LOC104087924, LOC104114758, LOC104087083, LOC104104017, LOC104116718, LOC104110477, LOC104111538, LOC104101465, LOC104095572, LOC104120922, LOC104090193,
LOC104085797, LOC104091347, LOC104098983, LOC104115770, LOC104086993, TRNAD-GUC, LOC104098523, LOC104089185, LOC104090323, LOC104094868, LOC104097963, LOC104120380, LOC104087320, LOC104090989, LOC104096094, LOC104104976, LOC104087469, LOC104107880, LOC104095375, LOC104093865, LOC104091615, LOC104102982, LOC104099861, LOC104085835, LOC104091800,
TRNAK-CUU, LOC104121124, LOC104088057, TRNAR-CCU, LOC104107758, LOC104086456, LOC104097092, LOC104111198, LOC104099842, LOC104089506, LOC104107951, LOC104121167, LOC104095934, LOC104117691, LOC104086115, LOC104111587, LOC104121039, LOC104099094, LOC104103001, LOC104089305, LOC104086212, LOC104098453, LOC104119518, LOC104110464, LOC104107557,
LOC104102471, LOC104094871, LOC104121156, LOC104105538, LOC104093257, LOC104097767, LOC104116405, LOC104118420, LOC104099718, LOC104094718, LOC104114903, LOC104091297, LOC104111250, LOC104101696, LOC104105623, LOC104109400, LOC104104671, LOC104109050, LOC104116194, LOC104101314, LOC104100042, LOC104093751, LOC104086472, LOC104104014, LOC104084699,
LOC104099568, LOC104105742, TRNAP-AGG, LOC104113707, LOC104111093, LOC104109333, LOC104111253, LOC104093682, LOC104114653, LOC104108003, LOC104092394, LOC104085442, LOC104093889, LOC104094295, TRNAW-CCA, LOC104105537, LOC104102497, LOC104096933, LOC104085574, LOC104091877, LOC104113733, LOC104088895, LOC104105762, LOC104091102, LOC104085911,
LOC104094476, LOC104086449, LOC104109514, LOC104093297, LOC104094703, LOC104120985, LOC104100749, LOC104102752, LOC104093909, LOC104112191, LOC104109120, LOC104097505, LOC104114483, LOC104099303, LOC104114558, LOC104093948, LOC104106361, LOC104114706, LOC104102640, LOC104084472, LOC104110699, LOC104104384, LOC104102118, LOC104087519, LOC104114747,
LOC104118770, LOC104114898, LOC104102738, LOC104102058, LOC104084628, LOC104099871, LOC104095090, LOC104095834, LOC104102137, LOC104086850, LOC104101937, LOC104100941, LOC104110729, LOC104107701, LOC104114530, LOC104120390, LOC104105505, LOC104089746, LOC104114623, LOC104102168, LOC104101406, LOC104112199, LOC104099707, LOC104107245, LOC104103752,
LOC104103998, LOC104112593, LOC104121563, LOC104117470, LOC104112642, LOC104105714, LOC104094691, LOC104113306, LOC104108126, LOC104103776, LOC104084855, LOC104114210, LOC104102225, LOC104114124, LOC104117566, LOC104095822, LOC104109985, LOC104108951, LOC104094124, LOC104097265, LOC104109123, LOC104086392, LOC104089147, LOC104109221, LOC104119528,
LOC104097212, LOC104115687, LOC104116776, LOC104093625, LOC104114858, LOC104117356, LOC104121422, LOC104110827, LOC104097117, LOC104094859, LOC104097010, LOC104097332, LOC104102450, LOC104094734, LOC104085827, LOC104116967, LOC104109854, LOC104109308, LOC104095691, LOC104105034, LOC104088541, LOC104099748, LOC104113839, LOC104097451, LOC104103078,
LOC104120008, LOC104091010, LOC104105840, LOC104112901, LOC104112549, LOC104109682, LOC104099070, LOC104098471, LOC104103029, LOC104085904, LOC104084493, LOC104091741, LOC104107437, LOC104112314, LOC104097777, LOC104116953, LOC104106976, LOC104088924, LOC104113732, LOC104113658, LOC104103604, LOC104115521, LOC104098478, LOC104121011, LOC104089149,
LOC104113926, LOC104109169, LOC104108815, LOC104112038, LOC104102412, LOC104084818, LOC104100277, trnE, LOC104086065, LOC104100471, LOC104103820, LOC104085093, LOC104098430, LOC104107356, LOC104104536, LOC104091653, LOC104102233, LOC104087480, LOC104095372, LOC104113039, LOC104104912, LOC104114362, LOC104089429, LOC104094075, LOC104106100,
LOC104095300, LOC104092273, LOC104091644, LOC104115648, LOC104103826, LOC104093406, LOC104102097, LOC104104829, LOC104106266, LOC104100886, LOC104107062, LOC104115914, LOC104106881, LOC104117656, LOC104121352, LOC104106560, LOC104110601, LOC104087954, LOC104099157, LOC104103859, LOC104091622, LOC104094766, LOC104110190, LOC104114939, LOC104102307,
LOC104118873, LOC104086604, LOC104115160, LOC104085908, LOC104090678, LOC104112370, LOC104084819, LOC104114455, LOC104119457, LOC104120945, LOC104104603, LOC104084681, LOC104108218, LOC104113660, LOC104091090, LOC104113695, LOC104114863, LOC104097774, LOC104117583, LOC104104159, LOC104118820, LOC104095017, LOC104118657, LOC104113738, LOC104100150,
LOC104114305, LOC104114239, LOC104113462, LOC104099624, LOC104107990, LOC104101323, LOC104100356, LOC104090304, LOC104102758, LOC104086471, LOC104111297, LOC104087264, LOC104087344, LOC104111330, LOC104102750, LOC104090452, LOC104087715, LOC104113342, LOC104101889, LOC104113242, LOC104084635, LOC104100200, LOC104085581, LOC104091362, LOC104114814,
LOC104118587, LOC104085151, LOC104102919, LOC104098583, LOC104086146, LOC104106473, LOC104117079, LOC104121507, LOC104115686, LOC104111174, LOC104095558, LOC104090651, LOC104111817, LOC104116971, LOC104103206, LOC104100364, LOC104111798, LOC104096499, LOC104099525, LOC104107884, LOC104107631, LOC104118107, LOC104113086, LOC104120862, LOC104106900,
LOC104116951, LOC104093298, LOC104111922, LOC104106909, LOC104120491, LOC104103488, LOC104111929, LOC104115068, LOC104104535, LOC104107756, LOC104120797, LOC104098144, LOC104099258, LOC104096917, LOC104092426, LOC104086698, LOC104119912, LOC104110091, LOC104111784, LOC104084806, LOC104103087, LOC104114572, LOC104118734, LOC104109937, LOC104108254,
LOC104093385, LOC104120220, LOC104114219, LOC104113013, LOC104095256, LOC104095269, LOC104116805, LOC104091295, TRNAL-AAG, LOC104093997, LOC104113154, LOC104117703, LOC104120156, LOC104104157, LOC104093722, LOC104108124, LOC104089759, LOC104095723, LOC104095633, LOC104104525, LOC104094473, LOC104102308, LOC104089688, LOC104113851, LOC104103520,
LOC104107080, LOC104089337, LOC104101681, LOC104093309, LOC104118320, LOC104119561, LOC104097514, LOC104118732, LOC104102152, LOC104115254, LOC104111163, LOC104108038, LOC104116804, LOC104120187, LOC104117185, LOC104117632, LOC104098286, LOC104086582

Regulon: LOC104111798 targets
